Folate biosynthesis in Rickettsia rickettsii (strain Sheila Smith)
Subsystem of Path2Models BMID000000140798, a genome-scale metabolic model of Rickettsia rickettsii (strain Sheila Smith). It holds 20 reactions and 7 genes.
The model assigns no subsystems; reactions are grouped by the KEGG pathway of their KEGG reaction, so a group may be only a fragment of its pathway. Arrows are two-way because the pipeline did not curate directions.

1. dihydrofolate:NAD+ oxidoreductase, EC 1.5.1.3
   H(+) + NADH(2-) + folate <=> dihydrofolate(2-) + NAD(+)  (intracellular)
   Genes: A1G_RS00195
   KEGG R02235

2. 5,6,7,8-tetrahydrofolate:NAD+ oxidoreductase, EC 1.5.1.3
   H(+) + NADH(2-) + dihydrofolate(2-) <=> (6S)-5,6,7,8-tetrahydrofolate + NAD(+)  (intracellular)
   Genes: A1G_RS00195
   KEGG R00936

3. 5,6,7,8-tetrahydrofolate:NAD+ oxidoreductase, EC 1.5.1.3
   2 H(+) + 2 NADH(2-) + folate <=> (6S)-5,6,7,8-tetrahydrofolate + 2 NAD(+)  (intracellular)
   Genes: A1G_RS00195
   KEGG R00937

4. 5,6,7,8-tetrahydrofolate:NADP+ oxidoreductase, EC 1.5.1.3
   H(+) + dihydrofolate(2-) + NADPH <=> NADP(+) + (6S)-5,6,7,8-tetrahydrofolate  (intracellular)
   Genes: A1G_RS00195
   KEGG R00939

5. dihydrofolate:NADP+ oxidoreductase, EC 1.5.1.3
   H(+) + NADPH + folate <=> dihydrofolate(2-) + NADP(+)  (intracellular)
   Genes: A1G_RS00195
   KEGG R02236

6. 7,8-dihydropteroate:L-glutamate ligase (ADP-forming), EC 6.3.2.12, 6.3.2.17
   H(+) + dihydrofolate(2-) + ADP + phosphate <=> ATP + L-glutamate + 7,8-dihydropteroate  (intracellular)
   Genes: A1G_RS03475
   KEGG R02237

7. 2-amino-4-hydroxy-6-hydroxymethyl-7,8-dihydropteridine-diphosphate:4-aminobenzoate 2-amino-4-hydroxydihydropteridine-6-methenyltransferase, EC 2.5.1.15
   2-Amino-4-hydroxy-6-hydroxymethyl-7,8-dihydropteridine diphosphate + 4-aminobenzoate <=> diphosphate(3-) + 7,8-dihydropteroate  (intracellular)
   Genes: folK
   KEGG R03067

8. 2-amino-4-hydroxy-6-hydroxymethyl-7,8-dihydropteridine:4-aminobenzoate 2-amino-4-hydroxydihydropteridine-6-methenyltransferase, EC 2.5.1.15
   H2O + 7,8-dihydropteroate <=> 4-aminobenzoate + 2-amino-6-(hydroxymethyl)-7,8-dihydropteridin-4-ol  (intracellular)
   Genes: folK
   KEGG R03066

9. ATP:2-amino-4-hydroxy-6-hydroxymethyl-7,8-dihydropteridine 6'-pyrophosphotransferase, EC 2.7.6.3
   H(+) + 2-Amino-4-hydroxy-6-hydroxymethyl-7,8-dihydropteridine diphosphate + AMP <=> ATP + 2-amino-6-(hydroxymethyl)-7,8-dihydropteridin-4-ol  (intracellular)
   Genes: folK
   KEGG R03503

10. Tetrahydrofolyl-[Glu](n):L-glutamate gamma-ligase (ADP-forming), EC 6.3.2.17
   Tetrahydrofolyl-[Glu](n) + ATP + L-glutamate <=> Tetrahydrofolyl-[Glu](n) + ADP + phosphate  (intracellular)
   Genes: A1G_RS03475
   KEGG R04241

11. Tetrahydrofolate:L-glutamate gamma-ligase (ADP-forming), EC 6.3.2.17
   ATP + (6S)-5,6,7,8-tetrahydrofolate + L-glutamate <=> a tetrahydrofolate-glutamate + ADP + phosphate  (intracellular)
   Genes: A1G_RS03475
   KEGG R00942

12. 5,6,7,8-tetrahydrofolate:NADP+ oxidoreductase, EC 1.5.1.3
   2 H(+) + 2 NADPH + folate <=> 2 NADP(+) + (6S)-5,6,7,8-tetrahydrofolate  (intracellular)
   Genes: A1G_RS00195
   KEGG R00940

13. 7-aminomethyl-7-carbaguanine:NADP+ oxidoreductase, EC 1.7.1.13
   3 H(+) + 7-cyano-7-deazaguanine + 2 NADPH <=> 7-ammoniomethyl-7-deazaguanine + 2 NADP(+)  (intracellular)
   Genes: queF
   KEGG R07605

14. GTP 8,9-hydrolase, EC 3.5.4.16
   H(+) + H2O + GTP <=> Formamidopyrimidine nucleoside triphosphate  (intracellular)
   Genes: folE
   KEGG R00428

15. formamidopyrimidine nucleoside triphosphate amidohydrolase, EC 3.5.4.16
   H2O + Formamidopyrimidine nucleoside triphosphate <=> 2 H(+) + formate + triaminopyrimidine triphosphate  (intracellular)
   Genes: folE
   KEGG R05046

16. 2,5-Diaminopyrimidine nucleoside triphosphate mutase, EC 3.5.4.16
   H(+) + triaminopyrimidine triphosphate <=> 2,5-Diamino-6-(5'-triphosphoryl-3',4'-trihydroxy-2'-oxopentyl)- amino-4-oxopyrimidine  (intracellular)
   Genes: folE
   KEGG R05048

17. 2-Amino-4-hydroxy-6-(erythro-1,2,3-trihydroxypropyl) dihydropteridine triphosphate hydrolase, EC 3.5.4.16
   H(+) + H2O + 7,8-dihydroneopterin 3'-triphosphate(4-) <=> 2,5-Diamino-6-(5'-triphosphoryl-3',4'-trihydroxy-2'-oxopentyl)- amino-4-oxopyrimidine  (intracellular)
   Genes: folE
   KEGG R04639

18. 7-carboxy-7-carbaguanine:ammonia ligase (ADP-forming), EC 6.3.4.20
   H(+) + H2O + 7-cyano-7-deazaguanine + ADP + phosphate <=> NH4(+) + ATP + 7-carboxy-7-deazaguanine  (intracellular)
   Genes: queC
   KEGG R09978

19. 2-amino-4-hydroxy-6-(erythro-1,2,3-trihydroxypropyl) dihydropteridine triphosphate lyase, EC 4.2.3.12
   H(+) + triphosphate(4-) + 6-pyruvoyl-5,6,7,8-tetrahydropterin <=> H(+) + 7,8-dihydroneopterin 3'-triphosphate(4-)  (intracellular)
   Genes: A1G_RS01165
   KEGG R04286

20. 7,8-dihydroneopterin 3'-triphosphate acetaldehyde-lyase (6-carboxy-5,6,7,8-tetrahydropterin and triphosphate-forming), EC 4.1.2.50
   H(+) + H2O + 7,8-dihydroneopterin 3'-triphosphate(4-) <=> 2 H(+) + 6-carboxy-5,6,7,8-tetrahydropterin + triphosphate(4-) + acetaldehyde  (intracellular)
   Genes: A1G_RS01165
   KEGG R09959

Genes: A1G_RS00195, A1G_RS03475, folK, folE, A1G_RS01165, queC, queF